# Lipid metabolism > lipid trafficking > endoplasmic reticulum-plastid lipid transfer > lipid trafficking cofactor (TGD4)

Organism: Hordeum vulgare
Source: MapMan bin assignment (PLAZA 5.0)

Genes assigned to this bin (1):
- Horvu_MOREX_3H01G224600

Identifier: 5.8.2.3
Parent bin: Lipid metabolism > lipid trafficking > endoplasmic reticulum-plastid lipid transfer
